# Arginine biosynthesis - Staphylococcus halotolerans
KEGG pathway stam00220
Organism: Staphylococcus halotolerans (Prokaryotes > Bacteria > Bacilli > Staphylococcus)
Genes are placed on KEGG's reference pathway by orthology. The organism may not use every step.
Only part of this genome's gene assignments is listed here.
Class: Metabolism > Amino acid metabolism

Reactions
Ammonia => L-Glutamine. ATP + L-Glutamate + Ammonia <=> ADP + Orthophosphate + L-Glutamine (R00253, EC 6.3.1.2). Catalysed by glutamine synthetase: glnA (AAB980_003190).
L-Glutamine => Carbamoyl phosphate. 2 ATP + L-Glutamine + HCO3- + H2O <=> 2 ADP + Orthophosphate + L-Glutamate + Carbamoyl phosphate (R00575, EC 6.3.5.5). Catalysed by carbamoyl-phosphate synthase large subunit: carB (AAB980_003805).
L-Glutamine => Ammonia. L-Glutamine + H2O <=> L-Glutamate + Ammonia (R00256, EC 3.5.1.2, 6.3.5.5). Catalysed by carbamoyl-phosphate synthase large subunit: carB; phosphoribosylformylglycinamidine synthase subunit PurQ / glutaminase: purQ (AAB980_004375).
Urea => Ammonia + HCO3-. Urea + 2 H2O <=> HCO3- + 2 Ammonia (R13420, EC 3.5.1.5). Catalysed by urease subunit alpha: ureC (AAB980_010995).
